Cell wall organisation > hemicellulose > xyloglucan > biosynthesis > 1,6-alpha-xylosyltransferase (XXT)
Lonicera japonica, MapMan bin assignment (PLAZA 5.0)

Identifier: 21.2.1.1.2
Parent bin: Cell wall organisation > hemicellulose > xyloglucan > biosynthesis

Genes assigned to this bin (3):
- Lj5P108T30
- Lj6P676T16
- Lj9P467T35
